Acylcarnitine 8-Hydroxydodecanoylcarnitine (SMP0124096, PW125552)

Organism: Homo sapiens
Category: Metabolite Pathway / Metabolic

Summary
8-Hydroxydodecanoylcarnitine is an acylcarnitine. The general role of acylcarnitines is to transport acyl-groups, organic acids and fatty acids, from the cytoplasm into the mitochondria so that they can be broken down to produce energy. As part of this process, 8-hydroxydodecanoic acid is first transported into the cell via the long-chain fatty acid transport protein 1 (FATP1). Once inside the cell it undergoes a reaction to form an acyl-CoA derivative called 8-hydroxydodecanoyl-CoA. This reaction is facilitated by the long-chain fatty-acid CoA ligase 1 protein, which adds a CoA moiety to appropriate acyl groups. Many acyl-CoA groups will then further react with other zwitterionic compounds such as carnitine (to form acylcarnitines) and amino acids (to form acyl amides). The carnitine needed to form acylcarnitines inside the cell is transported into the cell by the organic cation/carnitine transporter 2. In forming an acylcarnitine derivative, 8-hydroxydodecanoyl-CoA reacts with L-carnitine to form 8-hydroxydodecanoylcarnitine. This reaction is catalyzed by carnitine O-palmitoyltransferase. This enzyme resides in the mitochondrial outer membrane. While this reaction takes place, the 8-hydroxydodecanoylcarnitine is moved into the mitochondrial intermembrane space. Following the reaction, the newly synthesized acylcarnitine is transported into the mitochondrial matrix by a mitochondrial carnitine/acylcarnitine carrier protein found in the mitochondrial inner membrane. Once in the matrix, 8-hydroxydodecanoylcarnitine can react with the carnitine O-palmitoyltransferase 2 enzyme found in the mitochondrial inner membrane to once again form 8-hydroxydodecanoyl-CoA and L-carnitine. 8-Hydroxydodecanoyl-CoA then enters into the mitochondrial beta-oxidation pathway to form aceytl-CoA. Acetyl-CoA can go on to enter the TCA cycle, or it can react with L-carnitine to form L-acetylcarnitine in a reaction catalyzed by Carnitine O-acetyltransferase. This reaction can occur in both directions, and L-acetylcarnitine and CoA can react to form acetyl-CoA and L-carnitine in certain circumstances. Finally, acetyl-CoA in the cytosol can be catalyzed by acetyl-CoA carboxylase 1 to form malonyl-CoA, which inhibits the action of carnitine O-palmitoyltransferase 1, thereby preventing 8-hydroxydodecanoylcarnitine from forming and thereby preventing it from being transported into the mitochondria.

Reactions among these elements
1. Malonyl-CoA => Acetyl-CoA + Carbon dioxide; catalyst: Malonyl-CoA decarboxylase, mitochondrial (MLYCD)
2. Acetyl-CoA + L-Carnitine <=> L-Acetylcarnitine + Coenzyme A; catalyst: Carnitine O-acetyltransferase (CRAT)
3. L-Acetylcarnitine + L-Carnitine => Acetyl-CoA + Coenzyme A; catalyst: Carnitine O-acetyltransferase (CRAT)
4. Acetyl-CoA => Malonyl-CoA; catalyst: Acetyl-CoA carboxylase 1 (ACACA)

Proteins
Carnitine O-palmitoyltransferase 1, liver isoform (CPT1A, P50416); Long-chain fatty acid transport protein 1 (SLC27A1, Q6PCB7); Mitochondrial carnitine/acylcarnitine carrier protein (SLC25A20, O43772); Long-chain-fatty-acid--CoA ligase 1 (ACSL1, P33121); Acetyl-CoA carboxylase 1 (ACACA, Q13085); Malonyl-CoA decarboxylase, mitochondrial (MLYCD, O95822); Carnitine O-palmitoyltransferase 2, mitochondrial (CPT2, P23786); Carnitine O-acetyltransferase (CRAT, P43155); Transporter

Genes in the diagram
SLC22A5

Compounds and other labels in the diagram
Acetyl-CoA; Adenosine monophosphate; Adenosine triphosphate; Biotin; Carbon dioxide; Coenzyme A; Fatty Acids; L-Acetylcarnitine; L-Carnitine; Magnesium; Malonyl-CoA; Manganese; Pyrophosphate

References
PMID 1607358, PMID 8584017, PMID 14702039, PMID 12189492, PMID 7892212